Organism: Caryophanon latum. Proteins placed by automatic annotation (unreviewed entries).

Sub-pathway: D-glyceraldehyde 3-phosphate and beta-D-fructose 6-phosphate from D-ribose 5-phosphate and D-xylulose 5-phosphate (non-oxidative stage)
Step 2 of 3: transaldolase (EC 2.2.1.2). Genes: tal (A6K76_02895, A0A1C0YDL0)
  D-sedoheptulose 7-phosphate + D-glyceraldehyde 3-phosphate = D-erythrose 4-phosphate + beta-D-fructose 6-phosphate [RHEA:17053]

Pathway: pentose phosphate pathway (carbohydrate degradation) in Caryophanon latum.
